Organism: Streptomyces variegatus. Proteins placed by automatic annotation (unreviewed entries).

Sub-pathway: XMP from IMP
Step 1 of 1: IMP dehydrogenase (EC 1.1.1.205). Genes: guaB (UK15_03550, A0A0M2GXF9)
  IMP + NAD(+) + H2O = XMP + NADH + H(+) [RHEA:11708]

Pathway: XMP biosynthesis via de novo pathway (purine metabolism) in Streptomyces variegatus.
